# Lipid metabolism > fatty acid biosynthesis > mitochondrial fatty acid synthase (mtFAS) system > malonyl-CoA:ACP transacylase (MCAT)

Organism: Zoysia japonica ssp. nagirizaki
Source: MapMan bin assignment (PLAZA 5.0)

Genes assigned to this bin (2):
- Zjn_sc00002.1.g04890.1.sm.mkhc
- Zjn_sc00003.1.g03450.1.am.mkhc

Identifier: 5.1.5.4
Parent bin: Lipid metabolism > fatty acid biosynthesis > mitochondrial fatty acid synthase (mtFAS) system
